One subsystem of EMBL GEMs Rhizobium etli CFN 42, a genome-scale metabolic model of Rhizobium etli CFN 42: 7 reactions and 7 genes.
The model file names no subsystems; reactions are grouped by the subsystem or pathway that their identifiers have in BiGG, VMH, KEGG or MetaCyc, so a group may be only a fragment of its pathway.

1. 4 hydroxyphenylacetate 3 monooxygenase FADH2, EC 1.14.14.9
   FADH2 + O2 + 4-Hydroxyphenylacetate -> FAD + H2O + 3-4-Dihydroxyphenylacetate  (cytosol)
   Genes: WP_011428189.1

2. 3 4 dihydroxyphenylacetate 2 3 dioxygenase, EC 1.13.11.15
   O2 + 3-4-Dihydroxyphenylacetate -> H+ + 2-Hydroxy-5-carboxymethylmuconate-Semialdehyde  (cytosol)

3. 4 carboxy 2 hydroxymuconate 6 semialdehyde dehydrogenase, EC 1.2.1.60
   H2O + NAD+ + 2-Hydroxy-5-carboxymethylmuconate-Semialdehyde -> 2 H+ + NADH + 5-Carboxymethyl-2-hydroxymuconate  (cytosol)
   Genes: WP_011428504.1

4. 4 hydroxyphenylacetate 3 monooxygenase nadh, EC 1.14.14.9
   H+ + NADH + O2 + 4-Hydroxyphenylacetate -> H2O + NAD+ + 3-4-Dihydroxyphenylacetate  (cytosol)
   Genes: WP_008534378.1 or WP_011428189.1 or WP_042119898.1

5. 5 carboxy 2 oxohept 3 enedioate decarboxylation
   H+ + 5-Carboxy-2-oxohept-3-enedioate -> CO2 + 2-Hydroxyhepta-2-4-dienedioate  (cytosol)
   Genes: WP_011423421.1

6. 2hh24dd hydratase
   H2O + 2-Hydroxyhepta-2-4-dienedioate -> 4-Hydroxy-2-ketopimelate  (cytosol)
   Genes: WP_011425559.1

7. 4h2kpi Lyase, EC 4.1.2.52
   4-Hydroxy-2-ketopimelate -> Pyruvate + Succinic semialdehyde  (cytosol)
   Genes: WP_011425560.1

Genes: WP_011425559.1, WP_011425560.1, WP_011428189.1, WP_011428504.1, WP_008534378.1, WP_042119898.1, WP_011423421.1

Subsystem: 4 hydroxyphenylacetate catabolism